Lipoprotein biosynthesis (diacylglyceryl transfer) in Roseinatronobacter bogoriensis subsp. barguzinensis

Class: Protein modification. Proteins placed by automatic annotation (unreviewed entries).

Member: phosphatidylglycerol--prolipoprotein diacylglyceryl transferase (EC 2.5.1.145). Genes: lgt (BG454_09860, A0A2K8K9F5)
  L-cysteinyl-[prolipoprotein] + a 1,2-diacyl-sn-glycero-3-phospho-(1'-sn-glycerol) = an S-1,2-diacyl-sn-glyceryl-L-cysteinyl-[prolipoprotein] + sn-glycerol 1-phosphate + H(+) [RHEA:56712]
